Organism: Agrococcus sp. SGAir0287, genome GCF_005484985.1 (Actinomycetota); 2 of 6 orthologous groups of one pathway present.

- PckG, Phosphoenolpyruvate carboxykinase, GTP-dependent (COG1274; EC 4.1.1.32): C1N71_RS10080 (WP_137756274.1, 628 aa)
  oxaloacetate + GTP = phosphoenolpyruvate + GDP + CO2
- SuhB, Archaeal fructose-1,6-bisphosphatase (COG0483; EC 3.1.3.11): C1N71_RS05330 (WP_137755465.1, 256 aa), C1N71_RS13575 (WP_254678175.1, 232 aa)
  beta-D-fructose 1,6-bisphosphate + H2O = beta-D-fructose 6-phosphate + phosphate
Not found in this genome: PpsA (COG0574), PckA (COG1866), Fbp (COG0158), FbpC (COG3855)

Pathway or system: Gluconeogenesis.
